Cellular respiration > oxidative phosphorylation > cytochrome c reductase complex > component QCR6
Zea mays, MapMan bin assignment (MapMan store resource 537)

Identifier: 2.4.3.5
Parent bin: Cellular respiration > oxidative phosphorylation > cytochrome c reductase complex

Genes assigned to this bin (4):
LOC100277290 LOC109945937 LOC100216756 LOC100278643
